MapMan bin: Protein biosynthesis > organelle machinery > mitochondrial ribosome
Species: Arabidopsis thaliana
Database: MapMan bin assignment (PLAZA 5.0)
Identifier: 17.7.1
Parent bin: Protein biosynthesis > organelle machinery
Child terms with annotated genes: Protein biosynthesis > organelle machinery > mitochondrial ribosome > large ribosomal subunit proteome (42); Protein biosynthesis > organelle machinery > mitochondrial ribosome > small ribosomal subunit proteome (24); Protein biosynthesis > organelle machinery > mitochondrial ribosome > mitochondrial ribosome-associated proteins (4)

Protein biosynthesis > organelle machinery > mitochondrial ribosome > large ribosomal subunit proteome (42):
- AT1G07830 (ribosomal protein L29 family protein)
- AT1G16740 (Ribosomal protein L20)
- AT1G24240 (Ribosomal protein L19 family protein)
- AT1G52370 (Ribosomal protein L22p/L17e family protein)
- AT1G70190 (ribosomal protein L7/L12 domain-containing protein)
- AT2G03130 (Ribosomal protein L12/ ATP-dependent Clp protease adaptor protein ClpS family protein)
- AT2G07715 (Nucleic acid-binding, OB-fold-like protein)
- AT2G07725 (Ribosomal L5P family protein)
- AT2G16930 (Ribosomal protein L27 family protein)
- AT2G18400 (ribosomal protein L6 family protein)
- AT2G20060 (Ribosomal protein L4/L1 family)
- AT2G42710 (Ribosomal protein L1p/L10e family)
- AT2G44065 (Ribosomal protein L2 family)
- AT3G01790 (Ribosomal protein L13 family protein)
- AT3G06040 (Ribosomal protein L12/ ATP-dependent Clp protease adaptor protein ClpS family protein)
- AT3G06320 (Ribosomal protein L33 family protein)
- AT3G12370 (Ribosomal protein L10 family protein)
- AT4G11630 (Ribosomal protein L19 family protein)
- AT4G28360 (Ribosomal protein L22p/L17e family protein)
- AT4G31460 (Ribosomal L28 family)
- AT4G36420 (Ribosomal protein L12 family protein)
- AT4G37660 (Ribosomal protein L12/ ATP-dependent Clp protease adaptor protein ClpS family protein)
- AT4G39880 (Ribosomal protein L23/L15e family protein)
- AT5G09770 (Ribosomal protein L17 family protein)
- AT5G11750 (Ribosomal protein L19 family protein)
- AT5G15220 (Ribosomal protein L27 family protein)
- AT5G18790 (Ribosomal protein L33 family protein)
- AT5G20180 (Ribosomal protein L36)
- AT5G23535 (KOW domain-containing protein)
- AT5G27820 (Ribosomal L18p/L5e family protein)
- AT5G46160 (Ribosomal protein L14p/L23e family protein)
- AT5G53070 (Ribosomal protein L9/RNase H1)
- AT5G55140 (ribosomal protein L30 family protein)
- AT5G64650 (Ribosomal protein L17 family protein)
- AT5G64670 (Ribosomal protein L18e/L15 superfamily protein)
- EMB3136 (Ribosomal protein L10 family protein)
- HLL (Ribosomal protein L14p/L23e family protein)
- MRPL11 (mitochondrial ribosomal protein L11)
- NFD1 (Ribosomal protein L21)
- rpl16 (ribosomal protein L16)
- rpl2 (ribosomal protein L2)
- RPL3P (ribosomal protein L3 plastid)

Protein biosynthesis > organelle machinery > mitochondrial ribosome > small ribosomal subunit proteome (24):
- GHS1 (Ribosomal protein S21 family protein)
- AT1G64880 (Ribosomal protein S5 family protein)
- AT2G07675 (Ribosomal protein S12/S23 family protein)
- AT2G07734 (Alpha-L RNA-binding motif/Ribosomal protein S4 family protein)
- AT5G56940 (Ribosomal protein S16 family protein)
- AT1G80620 (S15/NS1, RNA-binding protein)
- AT2G07696 (Ribosomal protein S7p/S5e family protein)
- ATMG00290
- AT3G18760 (Translation elongation factor EF1B/ribosomal protein S6 family protein)
- NFD3 (Ribosomal L18p/L5e family protein)
- AT5G63300 (Ribosomal protein S21 family protein)
- RPS10 (ribosomal protein S10)
- RPS14 (mitochondrial ribosomal protein S14)
- rps3 (ribosomal protein S3)
- RPS19 (ribosomal protein S19)
- AT1G77750 (Ribosomal protein S13/S18 family)
- RPS2
- AT1G15810 (S15/NS1, RNA-binding protein)
- AT1G07210 (Ribosomal protein S18)
- SSR16 (small subunit ribosomal protein 16)
- emb1129 (Nucleic acid-binding, OB-fold-like protein)
- EMB3137 (Ribosomal protein S13/S18 family)
- AT3G18880 (Nucleic acid-binding, OB-fold-like protein)
- AT3G49080 (Ribosomal protein S5 domain 2-like superfamily protein)

Protein biosynthesis > organelle machinery > mitochondrial ribosome > mitochondrial ribosome-associated proteins (4):
- PPR336 (pentatricopeptide repeat 336)
- AT1G11630 (Tetratricopeptide repeat (TPR)-like superfamily protein)
- PNM1 (Pentatricopeptide repeat (PPR) superfamily protein)
- AT2G41670 (P-loop containing nucleoside triphosphate hydrolases superfamily protein)
